Pathway: Glyoxylate and dicarboxylate metabolism - Methanoculleus receptaculi
KEGG pathway mrc00630
Organism: Methanoculleus receptaculi (Prokaryotes > Archaea > Methanobacteriota > Methanoculleus)
The steps and any description are KEGG's general ones. This genome's genes are matched to them by orthology.
Class: Metabolism > Carbohydrate metabolism

[Reactions]
Acetyl-CoA => Acetoacetyl-CoA. 2 Acetyl-CoA <=> CoA + Acetoacetyl-CoA (R00238, EC 2.3.1.9). Catalysed by acetyl-CoA C-acetyltransferase: R6Y96_01560.
D-Ribulose 1,5-bisphosphate => 2-Phosphoglycolate + 3-Phospho-D-glycerate. D-Ribulose 1,5-bisphosphate + Oxygen <=> 3-Phospho-D-glycerate + 2-Phosphoglycolate (R03140, EC 4.1.1.39). Catalysed by ribulose-bisphosphate carboxylase large chain: rbcL (R6Y96_06575).
2-Phosphoglycolate => Glycolate. 2-Phosphoglycolate + H2O <=> Glycolate + Orthophosphate (R01334, EC 3.1.3.18). Catalysed by phosphoglycolate phosphatase: R6Y96_09925.
Glyoxylate + L-Glutamate => 2-Oxoglutarate + Glycine. Glycine + 2-Oxoglutarate <=> Glyoxylate + L-Glutamate (R00372, EC 2.6.1.-). Catalysed by 2-aminoadipate transaminase: R6Y96_04615.
Glyoxylate => Glycine. L-Alanine + Glyoxylate <=> Pyruvate + Glycine (R00369, EC 2.6.1.-). Catalysed by 2-aminoadipate transaminase: R6Y96_04615.
Glycine => L-Serine. 5,10-Methylenetetrahydrofolate + Glycine + H2O <=> Tetrahydrofolate + L-Serine (R00945, EC 2.1.2.1). Catalysed by glycine hydroxymethyltransferase: glyA (R6Y96_08845).
Glycine => Ammonia. Glycine + Tetrahydrofolate + NAD+ <=> 5,10-Methylenetetrahydrofolate + Ammonia + CO2 + NADH + H+ (R01221, EC 1.4.1.27). Catalysed by dihydrolipoyl dehydrogenase: R6Y96_10150.
(S)-Malate <=> Oxaloacetate. (S)-Malate + NAD+ <=> Oxaloacetate + NADH + H+ (R00342, EC 1.1.1.37). Catalysed by malate dehydrogenase: R6Y96_01755, R6Y96_05845.
L-Glutamate => L-Glutamine. ATP + L-Glutamate + Ammonia <=> ADP + Orthophosphate + L-Glutamine (R00253, EC 6.3.1.2). Catalysed by glutamine synthetase: R6Y96_01345, glnA (R6Y96_01960).
Acetate => Acetyl-CoA. ATP + Acetate + CoA <=> AMP + Diphosphate + Acetyl-CoA (R00235, EC 6.2.1.1). Catalysed by acetyl-CoA synthetase: acs (R6Y96_05760), R6Y96_07845, R6Y96_08320.
N-Formylderivatives => Formate. L-Formylkynurenine + H2O <=> Formate + L-Kynurenine (R01959, EC 3.5.1.9). Catalysed by arylformamidase: R6Y96_03610.

[Compounds on the reference map, across all species]
Oxygen; CO2; Ammonia; Pyruvate; Acetyl-CoA; L-Glutamate; 2-Oxoglutarate; Hydrogen peroxide; Acetate; Oxaloacetate; Glycine; Succinate; Glyoxylate; Formate; L-Glutamine; L-Serine; Succinyl-CoA; Propanoyl-CoA; Glycerone phosphate; Butanoyl-CoA; (S)-Malate; Citrate; Glycolate; Hydroxypyruvate; 3-Phospho-D-glycerate; Oxalate; D-Glycerate; Glycolaldehyde; Isocitrate; Oxalyl-CoA; Acetoacetyl-CoA; cis-Aconitate; meso-Tartaric acid; 2-Phospho-D-glycerate; (S)-Methylmalonyl-CoA; Formyl-CoA; Crotonoyl-CoA; Pentanoyl-CoA; (R,R)-Tartaric acid; Dihydroxyfumarate; 2-Phosphoglycolate; 4-Hydroxy-2-oxoglutarate; 2-Hydroxy-3-oxopropanoate; D-Ribulose 1,5-bisphosphate; (R)-Methylmalonyl-CoA; Ethylene glycol; Mesaconate; 3-Ethylmalate; 3-Oxalomalate; 3-Propylmalate; Formyl phosphate; 2-Hydroxy-3-oxoadipate; 2-Hydroxy-3-oxosuccinate; trans-2,3-Epoxysuccinate; (R)-3-Hydroxybutanoyl-CoA; L-threo-3-Methylaspartate; L-Malyl-CoA; L-erythro-3-Methylmalyl-CoA; 2-Methylfumaryl-CoA; N-Formylderivatives; (2S)-Ethylmalonyl-CoA; (2S)-Methylsuccinyl-CoA; (2R)-Ethylmalonyl-CoA; D-Ribulose 1-phosphate

[Modules complete in this genome]
Pentose bisphosphate pathway (nucleoside degradation), archaea, nucleoside/NMP => 3-PGA/glycerone phosphate (M00968)

[Related pathways]
Glycolysis / Gluconeogenesis; Citrate cycle (TCA cycle); Pentose phosphate pathway; Fatty acid degradation; Purine metabolism; Alanine, aspartate and glutamate metabolism; Glycine, serine and threonine metabolism; Pyruvate metabolism; Carbon fixation by Calvin cycle; Vitamin B6 metabolism; Nitrogen metabolism
